Organism: Marchantia polymorpha
Source: MapMan bin assignment (PLAZA 5.0)

Genes assigned to this bin (2):
- Mapoly0003s0136
- Mapoly0012s0184

MapMan bin: Coenzyme metabolism > chlorophyll metabolism > chlorophyll catabolism > chlorophyll dephytylase (CLD)
Identifier: 7.13.2.2
Parent bin: Coenzyme metabolism > chlorophyll metabolism > chlorophyll catabolism
